A KEGG organism pathway
Organism: Rhizobium binae (Prokaryotes > Bacteria > Alphaproteobacteria > Rhizobium)
Genes are placed on KEGG's reference pathway by orthology. The organism may not use every step.

## Reaction sequence 1
(1) Uracil <=> 5,6-Dihydrouracil. 5,6-Dihydrouracil + NAD+ <=> Uracil + NADH + H+ (R00977, EC 1.3.1.1). Catalysed by dihydropyrimidine dehydrogenase (NAD+) subunit PreT: J2J99_17130; dihydropyrimidine dehydrogenase (NAD+) subunit PreA: preA (J2J99_17135).
(2) 5,6-Dihydrouracil <=> 3-Ureidopropionate. 5,6-Dihydrouracil + H2O <=> 3-Ureidopropionate (R02269, EC 3.5.2.2). Catalysed by dihydropyrimidinase: hydA (J2J99_17215).
(3) 3-Ureidopropionate => beta-Alanine. 3-Ureidopropionate + H2O <=> beta-Alanine + CO2 + Ammonia (R00905, EC 3.5.1.6). Catalysed by beta-ureidopropionase / N-carbamoyl-L-amino-acid hydrolase: J2J99_01950, J2J99_11245, J2J99_17205.
(4) New starting compound: Thymine <=> (R)-5,6-Dihydrothymine. (R)-5,6-Dihydrothymine + NAD+ <=> Thymine + NADH + H+ (R11026, EC 1.3.1.1). Catalysed by dihydropyrimidine dehydrogenase (NAD+) subunit PreT: J2J99_17130; dihydropyrimidine dehydrogenase (NAD+) subunit PreA: preA.
(5) (R)-5,6-Dihydrothymine <=> (R)-3-Ureidoisobutyrate. (R)-5,6-Dihydrothymine + H2O <=> (R)-3-Ureidoisobutyrate (R03055, EC 3.5.2.2). Catalysed by dihydropyrimidinase: hydA.
(6) (R)-3-Ureidoisobutyrate => (R)-3-Amino-2-methylpropanoate. (R)-3-Ureidoisobutyrate + H2O <=> (R)-3-Amino-2-methylpropanoate + CO2 + Ammonia (R04666, EC 3.5.1.6). Catalysed by beta-ureidopropionase / N-carbamoyl-L-amino-acid hydrolase: J2J99_01950, J2J99_11245, J2J99_17205.

## Reaction sequence 2
(1) UDP => dUDP. dUDP + Thioredoxin disulfide + H2O <=> Thioredoxin + UDP (R02018, EC 1.17.4.1). Catalysed by ribonucleoside-diphosphate reductase alpha chain: J2J99_09065, nrdE (J2J99_19695); ribonucleoside-diphosphate reductase beta chain: nrdF (J2J99_19690).
(2) dUDP <=> dUTP. ATP + dUDP <=> ADP + dUTP (R02331, EC 2.7.4.6). Catalysed by nucleoside-diphosphate kinase: ndk (J2J99_07565).
(3) dUTP => dUMP. dUTP + H2O <=> dUMP + Diphosphate (R02100, EC 3.6.1.23). Catalysed by dUTP diphosphatase: dut (J2J99_01855).
(4) dUMP => dTMP. dUMP + 5,10-Methylenetetrahydrofolate <=> Dihydrofolate + dTMP (R02101, EC 2.1.1.45). Catalysed by thymidylate synthase: J2J99_14735.
(5) dTMP => dTDP. ATP + dTMP <=> ADP + dTDP (R02094, EC 2.7.4.9). Catalysed by dTMP kinase: J2J99_11295.
(6) dTDP <=> dTTP. ATP + dTDP <=> ADP + dTTP (R02093, EC 2.7.4.6). Catalysed by nucleoside-diphosphate kinase: ndk.

## Reaction sequence 3
(1) UMP <=> UDP. ATP + UMP <=> ADP + UDP (R00158, EC 2.7.4.22). Catalysed by uridylate kinase: J2J99_10025.
(2) UDP <=> UTP. ATP + UDP <=> ADP + UTP (R00156, EC 2.7.4.6). Catalysed by nucleoside-diphosphate kinase: ndk.
(3) UTP => CTP. ATP + UTP + Ammonia <=> ADP + Orthophosphate + CTP (R00571, EC 6.3.4.2). Catalysed by CTP synthase: J2J99_11420. Alternatively: ATP + UTP + L-Glutamine + H2O <=> ADP + Orthophosphate + CTP + L-Glutamate (R00573, EC 6.3.4.2). Catalysed by CTP synthase: J2J99_11420.
(4) CTP <=> CDP. ATP + CDP <=> ADP + CTP (R00570, EC 2.7.4.6). Catalysed by nucleoside-diphosphate kinase: ndk.

## Reaction sequence 4
(1) ADP => dADP. dADP + Thioredoxin disulfide + H2O <=> Thioredoxin + ADP (R02017, EC 1.17.4.1). Catalysed by ribonucleoside-diphosphate reductase alpha chain: J2J99_09065, nrdE; ribonucleoside-diphosphate reductase beta chain: nrdF.
(2) dADP => dATP. ATP + dADP <=> ADP + dATP (R01137, EC 2.7.4.6). Catalysed by nucleoside-diphosphate kinase: ndk.
(3) New starting compound: GDP => dGDP. dGDP + Thioredoxin disulfide + H2O <=> GDP + Thioredoxin (R02019, EC 1.17.4.1). Catalysed by ribonucleoside-diphosphate reductase alpha chain: J2J99_09065, nrdE; ribonucleoside-diphosphate reductase beta chain: nrdF.
(4) dGDP => dGTP. ATP + dGDP <=> ADP + dGTP (R01857, EC 2.7.4.6). Catalysed by nucleoside-diphosphate kinase: ndk.
(5) New starting compound: CDP => dCDP. dCDP + Thioredoxin disulfide + H2O <=> Thioredoxin + CDP (R02024, EC 1.17.4.1). Catalysed by ribonucleoside-diphosphate reductase alpha chain: J2J99_09065, nrdE; ribonucleoside-diphosphate reductase beta chain: nrdF.
(6) dCDP <=> dCTP. ATP + dCDP <=> ADP + dCTP (R02326, EC 2.7.4.6). Catalysed by nucleoside-diphosphate kinase: ndk.
(7) New starting compound: UDP => dUDP. Reaction R02018 (J2J99_09065, nrdE, nrdF), as in step 1 of reaction sequence 2.
(8) dUDP <=> dUTP. Reaction R02331 (ndk), as in step 2 of reaction sequence 2.

## Reaction sequence 5
(1) L-Glutamine => Carbamoyl phosphate. 2 ATP + L-Glutamine + HCO3- + H2O <=> 2 ADP + Orthophosphate + L-Glutamate + Carbamoyl phosphate (R00575, EC 6.3.5.5). Catalysed by carbamoyl-phosphate synthase large subunit: carB (J2J99_15620); carbamoyl-phosphate synthase small subunit: carA (J2J99_15515).
(2) Carbamoyl phosphate => N-Carbamoyl-L-aspartate. Carbamoyl phosphate + L-Aspartate <=> Orthophosphate + N-Carbamoyl-L-aspartate (R01397, EC 2.1.3.2). Catalysed by aspartate carbamoyltransferase catalytic subunit: J2J99_08410.
(3) N-Carbamoyl-L-aspartate <=> (S)-Dihydroorotate. (S)-Dihydroorotate + H2O <=> N-Carbamoyl-L-aspartate (R01993, EC 3.5.2.3). Catalysed by dihydroorotase: pyrC (J2J99_02515), J2J99_08405, J2J99_28065.
(4) (S)-Dihydroorotate <=> Orotate. (S)-Dihydroorotate + Quinone <=> Orotate + Hydroquinone (R01868, EC 1.3.5.2). Catalysed by dihydroorotate dehydrogenase: J2J99_02820.
(5) Orotate + 5-Phospho-alpha-D-ribose 1-diphosphate <=> Orotidine 5'-phosphate. Orotidine 5'-phosphate + Diphosphate <=> Orotate + 5-Phospho-alpha-D-ribose 1-diphosphate (R01870, EC 2.4.2.10). Catalysed by orotate phosphoribosyltransferase: J2J99_02535.
(6) Orotidine 5'-phosphate => UMP. Orotidine 5'-phosphate <=> UMP + CO2 (R00965, EC 4.1.1.23). Catalysed by orotidine-5'-phosphate decarboxylase: pyrF (J2J99_01775).

## Further reactions
Uracil => (Z)-3-Ureidoacrylate peracid. Uracil + Reduced FMN + Oxygen <=> (Z)-3-Ureidoacrylate peracid + FMN (R09936, EC 1.14.99.46). Catalysed by flavin reductase: J2J99_22430.
Uracil => UMP. UMP + Diphosphate <=> Uracil + 5-Phospho-alpha-D-ribose 1-diphosphate (R00966, EC 2.4.2.9). Catalysed by uracil phosphoribosyltransferase: upp (J2J99_01200).
UMP => Uridine. UMP + H2O <=> Uridine + Orthophosphate (R00963, EC 3.1.3.5). Catalysed by 5'/3'-nucleotidase: surE (J2J99_09485); 5'-nucleotidase / UDP-sugar diphosphatase: J2J99_18850.
Uracil <=> Pseudouridine 5'-phosphate. Uracil + D-Ribose 5-phosphate <=> Pseudouridine 5'-phosphate + H2O (R01055, EC 4.2.1.70). Catalysed by pseudouridylate synthase: J2J99_12130.
dUMP => dUDP. ATP + dUMP <=> ADP + dUDP (R02098, EC 2.7.4.9). Catalysed by dTMP kinase: J2J99_11295.
dUMP => Deoxyuridine. dUMP + H2O <=> Deoxyuridine + Orthophosphate (R02102, EC 3.1.3.5, 3.1.3.89). Catalysed by 5'/3'-nucleotidase: surE; 5'-nucleotidase: J2J99_07265; 5'-nucleotidase / UDP-sugar diphosphatase: J2J99_18850.
Deoxyuridine => dUMP. ATP + Deoxyuridine <=> ADP + dUMP (R02099, EC 2.7.1.21). Catalysed by thymidine kinase: J2J99_16165.
Deoxyuridine <=> Uracil. Deoxyuridine + Orthophosphate <=> Uracil + 2-Deoxy-D-ribose 1-phosphate (R02484, EC 2.4.2.4). Catalysed by thymidine phosphorylase: deoA (J2J99_01190).
dTMP => Thymidine. dTMP + H2O <=> Thymidine + Orthophosphate (R01569, EC 3.1.3.5, 3.1.3.89). Catalysed by 5'/3'-nucleotidase: surE; 5'-nucleotidase: J2J99_07265; 5'-nucleotidase / UDP-sugar diphosphatase: J2J99_18850.
Thymidine => dTMP. ATP + Thymidine <=> ADP + dTMP (R01567, EC 2.7.1.21). Catalysed by thymidine kinase: J2J99_16165.
Thymidine <=> Thymine + 2-Deoxy-D-ribose 1-phosphate. Thymidine + Orthophosphate <=> Thymine + 2-Deoxy-D-ribose 1-phosphate (R01570, EC 2.4.2.4). Catalysed by thymidine phosphorylase: deoA.
dTTP => dTMP. dTTP + H2O <=> dTMP + Diphosphate (R11323, EC 3.6.1.9, 3.6.1.-). Catalysed by nucleoside triphosphate diphosphatase: mazG (J2J99_10295); nucleoside triphosphate pyrophosphatase: J2J99_00015, J2J99_03085.
UTP => UMP. UTP + H2O <=> UMP + Diphosphate (R00662, EC 3.6.1.9, 3.6.1.-). Catalysed by nucleoside triphosphate diphosphatase: mazG; nucleoside triphosphate pyrophosphatase: J2J99_00015, J2J99_03085.
CTP => CMP. CTP + H2O <=> CMP + Diphosphate (R00515, EC 3.6.1.9, 3.6.1.-). Catalysed by nucleoside triphosphate diphosphatase: mazG; nucleoside triphosphate pyrophosphatase: J2J99_00015, J2J99_03085.
Cytosine => Uracil. Cytosine + H2O <=> Uracil + Ammonia (R00974, EC 3.5.4.1). Catalysed by cytosine/creatinine deaminase: J2J99_10770, J2J99_33615.
CMP => Cytidine. CMP + H2O <=> Cytidine + Orthophosphate (R00511, EC 3.1.3.5). Catalysed by 5'/3'-nucleotidase: surE; 5'-nucleotidase / UDP-sugar diphosphatase: J2J99_18850.
CMP <=> CDP. ATP + CMP <=> ADP + CDP (R00512, EC 2.7.4.25). Catalysed by CMP/dCMP kinase: J2J99_00510.
dCMP => Deoxycytidine. dCMP + H2O <=> Deoxycytidine + Orthophosphate (R01664, EC 3.1.3.5, 3.1.3.89). Catalysed by 5'/3'-nucleotidase: surE; 5'-nucleotidase: J2J99_07265; 5'-nucleotidase / UDP-sugar diphosphatase: J2J99_18850.
dCMP <=> dCDP. ATP + dCMP <=> ADP + dCDP (R01665, EC 2.7.4.25). Catalysed by CMP/dCMP kinase: J2J99_00510.
2'-Deoxy-5-hydroxymethylcytidine-5'-diphosphate => 2'-Deoxy-5-hydroxymethylcytidine-5'-triphosphate. 2'-Deoxy-5-hydroxymethylcytidine-5'-diphosphate + ATP <=> 2'-Deoxy-5-hydroxymethylcytidine-5'-triphosphate + ADP (R00139, EC 2.7.4.6). Catalysed by nucleoside-diphosphate kinase: ndk.
Deoxycytidine => Deoxyuridine. Deoxycytidine + H2O <=> Deoxyuridine + Ammonia (R02485, EC 3.5.4.5). Catalysed by cytidine deaminase: J2J99_01175.
dCTP => dUTP. dCTP + H2O <=> dUTP + Ammonia (R02325, EC 3.5.4.13). Catalysed by dCTP deaminase: J2J99_02760.
Cytidine => Uridine. Cytidine + H2O <=> Uridine + Ammonia (R01878, EC 3.5.4.5). Catalysed by cytidine deaminase: J2J99_01175.
5-Methylcytosine => Thymine. 5-Methylcytosine + H2O <=> Thymine + Ammonia (R01411, EC 3.5.4.1). Catalysed by cytosine/creatinine deaminase: J2J99_10770, J2J99_33615.
2',3'-Cyclic UMP => 3'-UMP. 2',3'-Cyclic UMP + H2O <=> 3'-UMP (R03538, EC 3.1.4.16). Catalysed by 2',3'-cyclic-nucleotide 2'-phosphodiesterase / 3'-nucleotidase: J2J99_09160; 2',3'-cyclic-nucleotide 2'-phosphodiesterase: J2J99_18390.
3'-UMP => Uridine. 3'-UMP + H2O <=> Uridine + Orthophosphate (R01877, EC 3.1.3.6). Catalysed by 2',3'-cyclic-nucleotide 2'-phosphodiesterase / 3'-nucleotidase: J2J99_09160; 5'/3'-nucleotidase: surE.
2',3'-Cyclic CMP => 3'-CMP. 2',3'-Cyclic CMP + H2O <=> 3'-CMP (R03929, EC 3.1.4.16). Catalysed by 2',3'-cyclic-nucleotide 2'-phosphodiesterase / 3'-nucleotidase: J2J99_09160; 2',3'-cyclic-nucleotide 2'-phosphodiesterase: J2J99_18390.
3'-CMP => Cytidine. 3'-CMP + H2O <=> Cytidine + Orthophosphate (R02370, EC 3.1.3.6). Catalysed by 2',3'-cyclic-nucleotide 2'-phosphodiesterase / 3'-nucleotidase: J2J99_09160; 5'/3'-nucleotidase: surE.

This pathway is Pyrimidine metabolism - Rhizobium binae.
KEGG pathway rbq00240
Class: Metabolism > Nucleotide metabolism

## Modules complete in this genome
Pyrimidine degradation, uracil => beta-alanine, thymine => 3-aminoisobutanoate (M00046)
Pyrimidine ribonucleotide biosynthesis, UMP => UDP/UTP,CDP/CTP (M00052)
Deoxyribonucleotide biosynthesis, ADP/GDP/CDP/UDP => dATP/dGTP/dCTP/dUTP (M00053)
Pyrimidine deoxyribonucleotide biosynthesis, UDP => dTTP (M00938)
